Protoporphyrin-IX biosynthesis in Lysobacter capsici AZ78

Class: Porphyrin-containing compound metabolism. Proteins placed by automatic annotation (unreviewed entries).

Sub-pathway: 5-aminolevulinate from L-glutamyl-tRNA(Glu)
Step 1 of 2: glutamyl-tRNA reductase (EC 1.2.1.70). Genes: hemA (AZ78_4542, A0A125MNL8)
  (S)-4-amino-5-oxopentanoate + tRNA(Glu) + NADP(+) = L-glutamyl-tRNA(Glu) + NADPH + H(+) [RHEA:12344]
Step 2 of 2: glutamate-1-semialdehyde 2,1-aminomutase (EC 5.4.3.8). Genes: hemL (AZ78_2104, A0A108U8L6)
  (S)-4-amino-5-oxopentanoate = 5-aminolevulinate [RHEA:14265]

Sub-pathway: coproporphyrinogen-III from 5-aminolevulinate
Step 1 of 4: porphobilinogen synthase (EC 4.2.1.24). Genes: AZ78_3448 (A0A108UB61)
  2 5-aminolevulinate = porphobilinogen + 2 H2O + H(+) [RHEA:24064]
Step 2 of 4: hydroxymethylbilane synthase (EC 2.5.1.61). Genes: hemC (AZ78_3822, A0A108UBW2)
  4 porphobilinogen + H2O = hydroxymethylbilane + 4 NH4(+) [RHEA:13185]
Step 3 of 4: uroporphyrinogen-III synthase (EC 4.2.1.75). Genes: AZ78_2700 (A0A108U9R1)
  hydroxymethylbilane = uroporphyrinogen III + H2O [RHEA:18965]
Step 4 of 4: uroporphyrinogen decarboxylase (EC 4.1.1.37). Genes: hemE (AZ78_1802, A0A120AG96)
  uroporphyrinogen III + 4 H(+) = coproporphyrinogen III + 4 CO2 [RHEA:19865]

Sub-pathway: protoporphyrinogen-IX from coproporphyrinogen-III (O2 route)
Step 1 of 1: coproporphyrinogen oxidase (EC 1.3.3.3). Genes: hemF (AZ78_3508, A0A108UB95)
  coproporphyrinogen III + O2 + 2 H(+) = protoporphyrinogen IX + 2 CO2 + 2 H2O [RHEA:18257]

Sub-pathway: protoporphyrin-IX from protoporphyrinogen-IX
Step 1 of 1. Genes: AZ78_4768 (A0A125MNP0)
  protoporphyrinogen IX + 3 A = protoporphyrin IX + 3 AH2 [RHEA:62000]
